IMP biosynthesis via de novo pathway in Burkholderia territorii

Class: Purine metabolism. Proteins placed by automatic annotation (unreviewed entries).

Sub-pathway: IMP from 5-formamido-1-(5-phospho-D-ribosyl)imidazole-4-carboxamide
Step 1 of 1: IMP cyclohydrolase (EC 3.5.4.10); phosphoribosylaminoimidazolecarboxamide formyltransferase (EC 2.1.2.3). Genes: purH (WT27_16050, A0A107PXX0)
  IMP + H2O = 5-formamido-1-(5-phospho-D-ribosyl)imidazole-4-carboxamide [RHEA:18445]
  (6R)-10-formyltetrahydrofolate + 5-amino-1-(5-phospho-beta-D-ribosyl)imidazole-4-carboxamide = 5-formamido-1-(5-phospho-D-ribosyl)imidazole-4-carboxamide + (6S)-5,6,7,8-tetrahydrofolate [RHEA:22192]

Sub-pathway: N(1)-(5-phospho-D-ribosyl)glycinamide from 5-phospho-alpha-D-ribose 1-diphosphate
Step 1 of 2: amidophosphoribosyltransferase (EC 2.4.2.14). Genes: purF (WT27_08375, A0A105VBI4)
  5-phospho-beta-D-ribosylamine + L-glutamate + diphosphate = 5-phospho-alpha-D-ribose 1-diphosphate + L-glutamine + H2O [RHEA:14905]
Step 2 of 2: phosphoribosylamine--glycine ligase (EC 6.3.4.13). Genes: purD (WT27_22020, A0A119DV96)
  5-phospho-beta-D-ribosylamine + glycine + ATP = N(1)-(5-phospho-beta-D-ribosyl)glycinamide + ADP + phosphate + H(+) [RHEA:17453]

Sub-pathway: N(2)-formyl-N(1)-(5-phospho-D-ribosyl)glycinamide from N(1)-(5-phospho-D-ribosyl)glycinamide (10-formyl THF route)
Step 1 of 1: phosphoribosylglycinamide formyltransferase 1 (EC 2.1.2.2). Genes: purN (WT27_06400, A0A102I5U1)
  N(1)-(5-phospho-beta-D-ribosyl)glycinamide + (6R)-10-formyltetrahydrofolate = N(2)-formyl-N(1)-(5-phospho-beta-D-ribosyl)glycinamide + (6S)-5,6,7,8-tetrahydrofolate + H(+) [RHEA:15053]

Sub-pathway: N(2)-formyl-N(1)-(5-phospho-D-ribosyl)glycinamide from N(1)-(5-phospho-D-ribosyl)glycinamide (formate route)
Step 1 of 1: phosphoribosylglycinamide formyltransferase 2 (EC 6.3.1.21). Genes: purT (WT27_16425, A0A106DHL4)
  N(1)-(5-phospho-beta-D-ribosyl)glycinamide + formate + ATP = N(2)-formyl-N(1)-(5-phospho-beta-D-ribosyl)glycinamide + ADP + phosphate + H(+) [RHEA:24829]

Sub-pathway: 5-amino-1-(5-phospho-D-ribosyl)imidazole from N(2)-formyl-N(1)-(5-phospho-D-ribosyl)glycinamide
Step 1 of 2: phosphoribosylformylglycinamidine synthase (EC 6.3.5.3). Genes: purL (WT27_02750, A0A119DT51)
  N(2)-formyl-N(1)-(5-phospho-beta-D-ribosyl)glycinamide + L-glutamine + ATP + H2O = 2-formamido-N(1)-(5-O-phospho-beta-D-ribosyl)acetamidine + L-glutamate + ADP + phosphate + H(+) [RHEA:17129]
Step 2 of 2: phosphoribosylformylglycinamidine cyclo-ligase (EC 6.3.3.1). Genes: purM (WT27_16365, A0A106EKN4)
  2-formamido-N(1)-(5-O-phospho-beta-D-ribosyl)acetamidine + ATP = 5-amino-1-(5-phospho-beta-D-ribosyl)imidazole + ADP + phosphate + H(+) [RHEA:23032]

Sub-pathway: 5-amino-1-(5-phospho-D-ribosyl)imidazole-4-carboxylate from 5-amino-1-(5-phospho-D-ribosyl)imidazole (N5-CAIR route)
Step 1 of 2: 5-(carboxyamino)imidazole ribonucleotide synthase (EC 6.3.4.18). Genes: purK (WT27_13955, A0A105V234)
  5-amino-1-(5-phospho-beta-D-ribosyl)imidazole + hydrogencarbonate + ATP = 5-carboxyamino-1-(5-phospho-D-ribosyl)imidazole + ADP + phosphate + 2 H(+) [RHEA:19317]
Step 2 of 2: 5-(carboxyamino)imidazole ribonucleotide mutase (EC 5.4.99.18). Genes: purE (WT27_13960, A0A106NBT6)
  5-carboxyamino-1-(5-phospho-D-ribosyl)imidazole + H(+) = 5-amino-1-(5-phospho-D-ribosyl)imidazole-4-carboxylate [RHEA:13193]

Sub-pathway: 5-amino-1-(5-phospho-D-ribosyl)imidazole-4-carboxamide from 5-amino-1-(5-phospho-D-ribosyl)imidazole-4-carboxylate
Step 1 of 2: phosphoribosylaminoimidazolesuccinocarboxamide synthase (EC 6.3.2.6). Genes: purC (WT27_13965, A0A106EJS2)
  5-amino-1-(5-phospho-D-ribosyl)imidazole-4-carboxylate + L-aspartate + ATP = (2S)-2-[5-amino-1-(5-phospho-beta-D-ribosyl)imidazole-4-carboxamido]succinate + ADP + phosphate + 2 H(+) [RHEA:22628]
Step 2 of 2: adenylosuccinate lyase (EC 4.3.2.2). Genes: WT27_15935 (A0A119G8A3)
  N(6)-(1,2-dicarboxyethyl)-AMP = fumarate + AMP [RHEA:16853]
  (2S)-2-[5-amino-1-(5-phospho-beta-D-ribosyl)imidazole-4-carboxamido]succinate = 5-amino-1-(5-phospho-beta-D-ribosyl)imidazole-4-carboxamide + fumarate [RHEA:23920]

Sub-pathway: formate from 10-formyl-5,6,7,8-tetrahydrofolate
Step 1 of 1: formyltetrahydrofolate deformylase (EC 3.5.1.10). Genes: purU (WT27_27715, A0A118VGQ2), purU (WT27_20500, A0A125DBP6)
  (6R)-10-formyltetrahydrofolate + H2O = (6S)-5,6,7,8-tetrahydrofolate + formate + H(+) [RHEA:19833]
